A KEGG organism pathway
Organism: Acinetobacter corruptisaponis (Prokaryotes > Bacteria > other Gammaproteobacteria > Acinetobacter)
Projected from a reference pathway through KEGG orthologs, so not all of it need apply to this organism.
Only part of this genome's gene assignments is listed here.

Reactions
- UDP-N-acetyl-alpha-D-glucosamine => UDP-N-acetyl-3-(1-carboxyvinyl)-D-glucosamine. Phosphoenolpyruvate + UDP-N-acetyl-alpha-D-glucosamine <=> UDP-N-acetyl-3-(1-carboxyvinyl)-D-glucosamine + Orthophosphate (R00660, EC 2.5.1.7). Catalysed by UDP-N-acetylglucosamine 1-carboxyvinyltransferase: murA (QLH32_14375).
- UDP-N-acetyl-3-(1-carboxyvinyl)-D-glucosamine => UDP-N-acetylmuramate. UDP-N-acetylmuramate + NAD+ <=> UDP-N-acetyl-3-(1-carboxyvinyl)-D-glucosamine + NADH + H+ (R03191, EC 1.3.1.98). Catalysed by UDP-N-acetylmuramate dehydrogenase: murB (QLH32_02245).
- UDP-N-acetylmuramate => UDP-N-acetylmuramoyl-L-alanine. ATP + UDP-N-acetylmuramate + L-Alanine <=> ADP + Orthophosphate + UDP-N-acetylmuramoyl-L-alanine (R03193, EC 6.3.2.8). Catalysed by UDP-N-acetylmuramate--alanine ligase: murC (QLH32_11615).
- UDP-N-acetylmuramoyl-L-alanine => UDP-N-acetylmuramoyl-L-alanyl-D-glutamate. ATP + UDP-N-acetylmuramoyl-L-alanine + D-Glutamate <=> ADP + Orthophosphate + UDP-N-acetylmuramoyl-L-alanyl-D-glutamate (R02783, EC 6.3.2.9). Catalysed by UDP-N-acetylmuramoylalanine--D-glutamate ligase: murD (QLH32_09580).
- UDP-N-acetylmuramoyl-L-alanyl-gamma-D-glutamyl-L-lysine + D-Alanyl-D-alanine => UDPMurNAc(oyl-L-Ala-D-gamma-Glu-L-Lys-D-Ala-D-Ala). ATP + UDP-N-acetylmuramoyl-L-alanyl-gamma-D-glutamyl-L-lysine + D-Alanyl-D-alanine <=> ADP + Orthophosphate + UDPMurNAc(oyl-L-Ala-D-gamma-Glu-L-Lys-D-Ala-D-Ala) (R04573, EC 6.3.2.10). Catalysed by UDP-N-acetylmuramoyl-tripeptide--D-alanyl-D-alanine ligase: murF (QLH32_12365).
- UDPMurNAc(oyl-L-Ala-D-gamma-Glu-L-Lys-D-Ala-D-Ala) + di-trans,poly-cis-Undecaprenyl phosphate => MurAc(oyl-L-Ala-D-gamma-Glu-L-Lys-D-Ala-D-Ala)-diphospho-undecaprenol. UDPMurNAc(oyl-L-Ala-D-gamma-Glu-L-Lys-D-Ala-D-Ala) + di-trans,poly-cis-Undecaprenyl phosphate <=> UMP + MurAc(oyl-L-Ala-D-gamma-Glu-L-Lys-D-Ala-D-Ala)-diphospho-undecaprenol (R05629, EC 2.7.8.13). Catalysed by phospho-N-acetylmuramoyl-pentapeptide-transferase: mraY (QLH32_12370).
- MurAc(oyl-L-Ala-D-gamma-Glu-L-Lys-D-Ala-D-Ala)-diphospho-undecaprenol => Undecaprenyl-diphospho-N-acetylmuramoyl-(N-acetylglucosamine)-L-alanyl-gamma-D-glutamyl-L-lysyl-D-alanyl-D-alanine. MurAc(oyl-L-Ala-D-gamma-Glu-L-Lys-D-Ala-D-Ala)-diphospho-undecaprenol + UDP-N-acetyl-alpha-D-glucosamine <=> Undecaprenyl-diphospho-N-acetylmuramoyl-(N-acetylglucosamine)-L-alanyl-gamma-D-glutamyl-L-lysyl-D-alanyl-D-alanine + UDP (R05662, EC 2.4.1.227). Catalysed by UDP-N-acetylglucosamine--N-acetylmuramyl-(pentapeptide) pyrophosphoryl-undecaprenol N-acetylglucosamine transferase: murG (QLH32_11610).
- UDP-N-acetylmuramoyl-L-alanyl-D-glutamate => UDP-N-acetylmuramoyl-L-alanyl-gamma-D-glutamyl-meso-2,6-diaminopimelate. ATP + UDP-N-acetylmuramoyl-L-alanyl-D-glutamate + meso-2,6-Diaminoheptanedioate <=> ADP + Orthophosphate + UDP-N-acetylmuramoyl-L-alanyl-gamma-D-glutamyl-meso-2,6-diaminopimelate (R02788, EC 6.3.2.13). Catalysed by UDP-N-acetylmuramoyl-L-alanyl-D-glutamate--2,6-diaminopimelate ligase: QLH32_12360.
- UDP-N-acetylmuramoyl-L-alanyl-gamma-D-glutamyl-meso-2,6-diaminopimelate + D-Alanyl-D-alanine => UDP-N-acetylmuramoyl-L-alanyl-D-glutamyl-6-carboxy-L-lysyl-D-alanyl-D-alanine. ATP + UDP-N-acetylmuramoyl-L-alanyl-gamma-D-glutamyl-meso-2,6-diaminopimelate + D-Alanyl-D-alanine <=> ADP + Orthophosphate + UDP-N-acetylmuramoyl-L-alanyl-D-glutamyl-6-carboxy-L-lysyl-D-alanyl-D-alanine (R04617, EC 6.3.2.10). Catalysed by UDP-N-acetylmuramoyl-tripeptide--D-alanyl-D-alanine ligase: murF.
- UDP-N-acetylmuramoyl-L-alanyl-D-glutamyl-6-carboxy-L-lysyl-D-alanyl-D-alanine + di-trans,poly-cis-Undecaprenyl phosphate => Undecaprenyl-diphospho-N-acetylmuramoyl-L-alanyl-D-glutamyl-meso-2,6-diaminopimeloyl-D-alanyl-D-alanine. UDP-N-acetylmuramoyl-L-alanyl-D-glutamyl-6-carboxy-L-lysyl-D-alanyl-D-alanine + di-trans,poly-cis-Undecaprenyl phosphate <=> UMP + Undecaprenyl-diphospho-N-acetylmuramoyl-L-alanyl-D-glutamyl-meso-2,6-diaminopimeloyl-D-alanyl-D-alanine (R05630, EC 2.7.8.13). Catalysed by phospho-N-acetylmuramoyl-pentapeptide-transferase: mraY.
- Undecaprenyl-diphospho-N-acetylmuramoyl-L-alanyl-D-glutamyl-meso-2,6-diaminopimeloyl-D-alanyl-D-alanine => Undecaprenyl-diphospho-N-acetylmuramoyl-(N-acetylglucosamine)-L-alanyl-D-glutamyl-meso-2,6-diaminopimeloyl-D-alanyl-D-alanine. Undecaprenyl-diphospho-N-acetylmuramoyl-L-alanyl-D-glutamyl-meso-2,6-diaminopimeloyl-D-alanyl-D-alanine + UDP-N-acetyl-alpha-D-glucosamine <=> Undecaprenyl-diphospho-N-acetylmuramoyl-(N-acetylglucosamine)-L-alanyl-D-glutamyl-meso-2,6-diaminopimeloyl-D-alanyl-D-alanine + UDP (R05032, EC 2.4.1.227). Catalysed by UDP-N-acetylglucosamine--N-acetylmuramyl-(pentapeptide) pyrophosphoryl-undecaprenol N-acetylglucosamine transferase: murG.
- UDP-N-acetyl-3-(1-carboxyvinyl)-D-glucosamine => UDP-N-acetylmuramate. UDP-N-acetylmuramate + NADP+ <=> UDP-N-acetyl-3-(1-carboxyvinyl)-D-glucosamine + NADPH + H+ (R03192, EC 1.3.1.98). Catalysed by UDP-N-acetylmuramate dehydrogenase: murB.
- trans,trans-Farnesyl diphosphate => di-trans,poly-cis-Undecaprenyl diphosphate. trans,trans-Farnesyl diphosphate + 8 Isopentenyl diphosphate <=> di-trans,poly-cis-Undecaprenyl diphosphate + 8 Diphosphate (R06447, EC 2.5.1.31). Catalysed by undecaprenyl diphosphate synthase: uppS (QLH32_01995).
- di-trans,poly-cis-Undecaprenyl diphosphate => di-trans,poly-cis-Undecaprenyl phosphate. di-trans,poly-cis-Undecaprenyl diphosphate + H2O <=> di-trans,poly-cis-Undecaprenyl phosphate + Orthophosphate (R05627, EC 3.6.1.27). Catalysed by undecaprenyl-diphosphatase: QLH32_07090.

Other genes on the map
- ftsI (QLH32_12355): cell division protein FtsI (penicillin-binding protein 3) [K03587; EC 3.4.16.4]
- ftsW (QLH32_09575): peptidoglycan glycosyltransferase [K03588; EC 2.4.99.28]
- mtgA (QLH32_06175): peptidoglycan glycosyltransferase [K03814; EC 2.4.99.28]
- mrcB (QLH32_03075): penicillin-binding protein 1B [K05365; EC 2.4.99.28, 3.4.16.4]
- ponA (QLH32_12380): penicillin-binding protein 1A [K05366; EC 2.4.99.28, 3.4.16.4]
- mrdA (QLH32_05840): penicillin-binding protein 2 [K05515; EC 3.4.16.4]
- rodA (QLH32_03830): peptidoglycan glycosyltransferase [K05837; EC 2.4.99.28]

This pathway is Peptidoglycan biosynthesis - Acinetobacter corruptisaponis.
KEGG pathway acot00550
Class: Metabolism > Glycan biosynthesis and metabolism
